# Galactose metabolism - Dendrobium catenatum
KEGG pathway dct00052
Organism: Dendrobium catenatum (Eukaryotes > Plants > Monocots > Orchid family)
Genes are placed on KEGG's reference pathway by orthology. The organism may not use every step.
Class: Metabolism > Carbohydrate metabolism

Galactose degradation, Leloir pathway, galactose => alpha-D-glucose-1P (module M00632, partly present)
Step 1: D-Galactose <=> alpha-D-Galactose (R10619, EC 5.1.3.3). Catalysed by aldose 1-epimerase: 110103802, 110109777, 110109784, 110114297.
Step 2: alpha-D-Galactose => alpha-D-Galactose 1-phosphate. Reaction R01092. No gene is listed for this step.
Step 3: alpha-D-Galactose 1-phosphate + UDP-glucose <=> UDP-alpha-D-galactose + D-Glucose 1-phosphate. UDP-glucose + alpha-D-Galactose 1-phosphate <=> D-Glucose 1-phosphate + UDP-alpha-D-galactose (R00955, EC 2.7.7.12). Catalysed by UDPglucose--hexose-1-phosphate uridylyltransferase: 110101130.
Step 4: UDP-alpha-D-galactose <=> UDP-glucose. UDP-glucose <=> UDP-alpha-D-galactose (R00291, EC 5.1.3.2). Catalysed by UDP-glucose 4-epimerase: 110094188, 110110641, 110103346, 110097452.

Further reactions
  D-Tagatose 6-phosphate <=> D-Tagatose 1,6-bisphosphate. D-Tagatose 6-phosphate + ATP <=> D-Tagatose 1,6-bisphosphate + ADP (R03236, EC 2.7.1.11). Catalysed by 6-phosphofructokinase 1: 110111292, 110103119, 110093006, 110105822, 110094022, 110112967.
  D-Tagatose 6-phosphate <=> D-Tagatose 1,6-bisphosphate. CTP + D-Tagatose 6-phosphate <=> CDP + D-Tagatose 1,6-bisphosphate (R03237, EC 2.7.1.11). Catalysed by 6-phosphofructokinase 1: 110111292, 110103119, 110093006, 110105822, 110094022, 110112967.
  D-Tagatose 6-phosphate <=> D-Tagatose 1,6-bisphosphate. UTP + D-Tagatose 6-phosphate <=> UDP + D-Tagatose 1,6-bisphosphate (R03238, EC 2.7.1.11). Catalysed by 6-phosphofructokinase 1: 110111292, 110103119, 110093006, 110105822, 110094022, 110112967.
  D-Tagatose 6-phosphate <=> D-Tagatose 1,6-bisphosphate. ITP + D-Tagatose 6-phosphate <=> IDP + D-Tagatose 1,6-bisphosphate (R03239, EC 2.7.1.11). Catalysed by 6-phosphofructokinase 1: 110111292, 110103119, 110093006, 110105822, 110094022, 110112967.
  alpha-D-Galactose 1-phosphate <=> UDP-alpha-D-galactose. UTP + alpha-D-Galactose 1-phosphate <=> Diphosphate + UDP-alpha-D-galactose (R00502, EC 2.7.7.64). Catalysed by UDP-sugar pyrophosphorylase: 110114106.
  Lactose => alpha-D-Glucose + D-Galactose. Lactose + H2O <=> alpha-D-Glucose + D-Galactose (R01678, EC 3.2.1.23). Catalysed by beta-galactosidase: 110101389; beta-galactosidase: 110115366.
  alpha-D-Glucose <=> alpha-D-Glucose 6-phosphate. ATP + alpha-D-Glucose <=> ADP + alpha-D-Glucose 6-phosphate (R01786, EC 2.7.1.1). Catalysed by hexokinase: 110105045, 110095985, 110114236, 110098503.
  Galactan => D-Galactose. Galactan + H2O <=> D-Galactose + Galactan (R01105, EC 3.2.1.23). Catalysed by beta-galactosidase: 110101389.
  UDP-alpha-D-galactose => alpha-D-Galactosyl-(1->3)-1D-myo-inositol. UDP-alpha-D-galactose + myo-Inositol <=> UDP + alpha-D-Galactosyl-(1->3)-1D-myo-inositol (R01192, EC 2.4.1.123). Catalysed by inositol 3-alpha-galactosyltransferase: 110114431, 110099284.
  alpha-D-Galactosyl-(1->3)-1D-myo-inositol <=> D-Galactose + myo-Inositol. alpha-D-Galactosyl-(1->3)-1D-myo-inositol + H2O <=> myo-Inositol + D-Galactose (R01194, EC 3.2.1.22). Catalysed by alpha-galactosidase: 110108280, 110094537, 110115543.
  Sucrose + alpha-D-Galactosyl-(1->3)-1D-myo-inositol => Raffinose. alpha-D-Galactosyl-(1->3)-1D-myo-inositol + Sucrose <=> myo-Inositol + Raffinose (R02411, EC 2.4.1.82). Catalysed by raffinose synthase: 110093370.
  Raffinose => Sucrose. Raffinose + H2O <=> D-Galactose + Sucrose (R01103, EC 3.2.1.22). Catalysed by alpha-galactosidase: 110108280, 110094537, 110115543.
  Sucrose => D-Glucose + D-Fructose. Sucrose + H2O <=> D-Fructose + D-Glucose (R00801, EC 3.2.1.20, 3.2.1.26). Catalysed by alpha-glucosidase: 110104891; beta-fructofuranosidase: 110114607, 110096666.
  Raffinose => Melibiose. Raffinose + H2O <=> Melibiose + D-Fructose (R02410, EC 3.2.1.26). Catalysed by beta-fructofuranosidase: 110114607, 110096666.
  Melibiose => D-Galactose + D-Glucose. Melibiose + H2O <=> D-Galactose + D-Glucose (R01101, EC 3.2.1.22). Catalysed by alpha-galactosidase: 110108280, 110094537, 110115543.
  Stachyose => D-Galactose + Raffinose. Stachyose + H2O <=> Raffinose + D-Galactose (R03634, EC 3.2.1.22). Catalysed by alpha-galactosidase: 110108280, 110094537, 110115543.
  Stachyose => D-Gal alpha 1->6D-Gal alpha 1->6D-Glucose. Stachyose + H2O <=> D-Gal alpha 1->6D-Gal alpha 1->6D-Glucose + D-Fructose (R03635, EC 3.2.1.26). Catalysed by beta-fructofuranosidase: 110114607, 110096666.
  D-Gal alpha 1->6D-Gal alpha 1->6D-Glucose => Melibiose + D-Galactose. D-Gal alpha 1->6D-Gal alpha 1->6D-Glucose + H2O <=> D-Galactose + Melibiose (R05549, EC 3.2.1.22). Catalysed by alpha-galactosidase: 110108280, 110094537, 110115543.
  D-Glucose 1-phosphate <=> UDP-glucose. UTP + D-Glucose 1-phosphate <=> Diphosphate + UDP-glucose (R00289, EC 2.7.7.64, 2.7.7.9). Catalysed by UTP--glucose-1-phosphate uridylyltransferase: 110093903; UDP-sugar pyrophosphorylase: 110114106.
  D-Glucose 1-phosphate <=> alpha-D-Glucose 6-phosphate (R00959, EC 5.4.2.2). Catalysed by phosphoglucomutase: 110115522, 110110112.
  3-beta-D-Galactosyl-sn-glycerol <=> Glycerol + D-Galactose. 3-beta-D-Galactosyl-sn-glycerol + H2O <=> D-Galactose + Glycerol (R01104, EC 3.2.1.22). Catalysed by alpha-galactosidase: 110108280, 110094537, 110115543.
  Epimelibiose <=> D-Mannose + D-Galactose. Epimelibiose + H2O <=> D-Mannose + D-Galactose (R01329, EC 3.2.1.22). Catalysed by alpha-galactosidase: 110108280, 110094537, 110115543.
  Melibiitol <=> D-Sorbitol + D-Galactose. Melibiitol + H2O <=> D-Sorbitol + D-Galactose (R02926, EC 3.2.1.22). Catalysed by alpha-galactosidase: 110108280, 110094537, 110115543.
